Vitamin B6 metabolism - Paenibacillus urinalis
KEGG pathway pui00750
Organism: Paenibacillus urinalis (Prokaryotes > Bacteria > Bacilli > Paenibacillus)
Projected from a reference pathway through KEGG orthologs, so not all of it need apply to this organism.
Class: Metabolism > Metabolism of cofactors and vitamins

Reactions:
2-Oxo-3-hydroxy-4-phosphobutanoate <=> O-Phospho-4-hydroxy-L-threonine. O-Phospho-4-hydroxy-L-threonine + 2-Oxoglutarate <=> 2-Oxo-3-hydroxy-4-phosphobutanoate + L-Glutamate (R05085, EC 2.6.1.52). Catalysed by phosphoserine aminotransferase: serC (PUW25_07795).
D-Ribose 5-phosphate + D-Glyceraldehyde 3-phosphate + L-Glutamine => Pyridoxal phosphate. D-Ribose 5-phosphate + D-Glyceraldehyde 3-phosphate + L-Glutamine <=> Pyridoxal phosphate + L-Glutamate + 3 H2O + Orthophosphate (R10089, EC 4.3.3.6). Catalysed by pyridoxal 5'-phosphate synthase pdxS subunit: pdxS (PUW25_00405), pdxS (PUW25_12805); pyridoxal 5'-phosphate synthase pdxT subunit: pdxT (PUW25_00410).
O-Phospho-4-hydroxy-L-threonine => 4-Hydroxy-L-threonine. O-Phospho-4-hydroxy-L-threonine + H2O <=> 4-Hydroxy-L-threonine + Orthophosphate (R05086, EC 4.2.3.1). Catalysed by threonine synthase: PUW25_02045, thrC (PUW25_07875).
Pyridoxal => Pyridoxal phosphate. ATP + Pyridoxal <=> ADP + Pyridoxal phosphate (R00174, EC 2.7.1.35). Catalysed by pyridoxine kinase: thiD (PUW25_12470).
Pyridoxine => Pyridoxine phosphate. ATP + Pyridoxine <=> ADP + Pyridoxine phosphate (R01909, EC 2.7.1.35). Catalysed by pyridoxine kinase: thiD.
Pyridoxamine => Pyridoxamine phosphate. ATP + Pyridoxamine <=> ADP + Pyridoxamine phosphate (R02493, EC 2.7.1.35). Catalysed by pyridoxine kinase: thiD.

Modules complete in this genome:
Pyridoxal phosphate biosynthesis, R5P + glyceraldehyde-3P + glutamine => pyridoxal-P (M00916)
